Organism: Lotus japonicus
Source: MapMan bin assignment (PLAZA 5.0)

Genes assigned to this bin (2):
- Lj5g0004279
- Lj2g0002321

MapMan bin: Cell cycle organisation > mitosis and meiosis > sister chromatid separation > cohesin regulator complex > component SMC1/TTN8
Identifier: 13.3.4.1.1
Parent bin: Cell cycle organisation > mitosis and meiosis > sister chromatid separation > cohesin regulator complex
